Glutathione metabolism in Kribbella shirazensis

Class: Sulfur metabolism. Proteins placed by automatic annotation (unreviewed entries).

Member: glutathione gamma-glutamate hydrolase (EC 3.4.19.13); gamma-glutamyltransferase (EC 2.3.2.2). Genes: BJY22_003837 (A0A7X5VBE9)
  glutathione + H2O = L-cysteinylglycine + L-glutamate [RHEA:28807]
  an S-substituted glutathione + H2O = an S-substituted L-cysteinylglycine + L-glutamate [RHEA:59468]
  an N-terminal (5-L-glutamyl)-[peptide] + an alpha-amino acid = 5-L-glutamyl amino acid + an N-terminal L-alpha-aminoacyl-[peptide] [RHEA:23904]
